MapMan bin: Chromatin organisation > DNA methylation > RNA-independent DNA methylation > DNA chromomethylase (CMT)
Species: Coffea canephora
Database: MapMan bin assignment (PLAZA 5.0)
Identifier: 12.5.2.4
Parent bin: Chromatin organisation > DNA methylation > RNA-independent DNA methylation

Genes assigned to this bin (2):
- Cc01_g01020
- Cc08_g04280
